# Photosynthesis > photophosphorylation > photosystem II > PS-II complex > reaction center complex > component CP47/PsbB

Organism: Marchantia polymorpha
Source: MapMan bin assignment (MapMan store resource 538)

Genes assigned to this bin (1):
- yp_009479642.1

Identifier: 1.1.1.2.1.3
Parent bin: Photosynthesis > photophosphorylation > photosystem II > PS-II complex > reaction center complex
